Organism: Promicromonospora citrea. Proteins placed by automatic annotation (unreviewed entries).

Sub-pathway: dimethylallyl diphosphate from (2E)-4-hydroxy-3-methylbutenyl diphosphate
Step 1 of 1: 4-hydroxy-3-methylbut-2-enyl diphosphate reductase (EC 1.17.7.4). Genes: ispH (GCM10010102_08750, A0A8H9GGF1)
  isopentenyl diphosphate + 2 oxidized [2Fe-2S]-[ferredoxin] + H2O = (2E)-4-hydroxy-3-methylbut-2-enyl diphosphate + 2 reduced [2Fe-2S]-[ferredoxin] + 2 H(+) [RHEA:24488]
  dimethylallyl diphosphate + 2 oxidized [2Fe-2S]-[ferredoxin] + H2O = (2E)-4-hydroxy-3-methylbut-2-enyl diphosphate + 2 reduced [2Fe-2S]-[ferredoxin] + 2 H(+) [RHEA:24825]

Sub-pathway: dimethylallyl diphosphate from isopentenyl diphosphate
Step 1 of 1: isopentenyl-diphosphate Delta-isomerase (EC 5.3.3.2). Genes: idi (GCM10010102_11910, A0A8H9GFB5)
  isopentenyl diphosphate = dimethylallyl diphosphate [RHEA:23284]

Pathway: dimethylallyl diphosphate biosynthesis (isoprenoid biosynthesis) in Promicromonospora citrea.
